Solute transport > carrier-mediated transport > DMT superfamily > solute transporter (UmamiT)
Carica papaya, MapMan bin assignment (PLAZA 5.0)

Identifier: 24.2.1.5
Parent bin: Solute transport > carrier-mediated transport > DMT superfamily

Genes assigned to this bin (32):
- Cpa.g.sc163.29
- Cpa.g.sc2.39
- Cpa.g.sc193.22
- Cpa.g.sc1.359
- Cpa.g.sc2.42
- Cpa.g.sc6.193
- Cpa.g.sc3.173
- Cpa.g.sc29.164
- Cpa.g.sc518.1
- Cpa.g.sc36.46
- Cpa.g.sc36.47
- Cpa.g.sc62.62
- Cpa.g.sc999.4
- Cpa.g.sc258.6
- Cpa.g.sc286.2
- Cpa.g.sc3.174
- Cpa.g.sc48.198
- Cpa.g.sc14.246
- Cpa.g.sc108.21
- Cpa.g.sc342.1
- Cpa.g.sc44.79
- Cpa.g.sc92.63
- Cpa.g.sc258.7
- Cpa.g.c31884.1
- Cpa.g.sc1046.1
- Cpa.g.sc127.41
- Cpa.g.sc127.40
- Cpa.g.sc36.48
- Cpa.g.sc301.7
- Cpa.g.sc3.172
- Cpa.g.sc4.128
- Cpa.g.sc258.4
